Histidine metabolism in Erythrobacter vulgaris
Subsystem of EMBL GEMs Erythrobacter vulgaris, a genome-scale metabolic model of Erythrobacter vulgaris. It holds 14 reactions and 16 genes.
The model file names no subsystems; reactions are grouped by the subsystem or pathway that their identifiers have in BiGG, VMH, KEGG or MetaCyc, so a group may be only a fragment of its pathway.

1. Histidinol-phosphatase, EC 3.1.3.15
   H2O + L-Histidinol phosphate → L-Histidinol + Phosphate  (cytosol)
   Genes: WP_040964349.1 or WP_040966083.1

2. Histidinol dehydrogenase, EC 1.1.1.23
   H2O + L-Histidinol + 2 NAD+ → 3 H+ + L-Histidine + 2 NADH  (cytosol)
   Genes: WP_040965671.1

3. Histidase r, EC 4.3.1.3
   L-Histidine → Ammonium + Urocanate  (cytosol)
   Genes: WP_052399794.1

4. Urocanase, EC 4.2.1.49
   H2O + Urocanate → 4-Imidazolone-5-propanoate  (cytosol)
   Genes: WP_040965330.1

5. Imidazolonepropionase, EC 3.5.2.7
   H2O + 4-Imidazolone-5-propanoate → H+ + N-Formimidoyl-L-glutamate  (cytosol)
   Genes: WP_040965332.1

6. FORGLUIH, EC 3.5.3.13
   2 H+ + H2O + N-Formimidoyl-L-glutamate → Ammonia + N-Formyl-L-glutamate  (cytosol)
   Genes: WP_040965333.1

7. N-Formyl-L-glutamate amidohydrolase, EC 3.5.1.68
   H2O + N-Formyl-L-glutamate → Formate + L-Glutamate + 2 H+  (cytosol)
   Genes: WP_040965331.1

8. Phosphoribosylpyrophosphate synthetase, EC 2.7.6.1
   ATP + Alpha-D-Ribose 5-phosphate ⇌ AMP + H+ + 5-Phospho-alpha-D-ribose 1-diphosphate  (cytosol)
   Genes: WP_040963982.1 or WP_040964352.1

9. ATP phosphoribosyltransferase, EC 2.4.2.17
   ATP + 5-Phospho-alpha-D-ribose 1-diphosphate → Diphosphate + 1-(5-Phosphoribosyl)-ATP  (cytosol)
   Genes: WP_040965672.1

10. Phosphoribosyl-ATP pyrophosphatase, EC 3.6.1.31
   H2O + 1-(5-Phosphoribosyl)-ATP → H+ + Diphosphate + 1-(5-Phosphoribosyl)-AMP  (cytosol)
   Genes: WP_040963731.1 or WP_040966088.1

11. Phosphoribosyl-AMP cyclohydrolase, EC 3.5.4.19
   H2O + 1-(5-Phosphoribosyl)-AMP → 1-(5-Phosphoribosyl)-5-[(5-phosphoribosylamino)methylideneamino]imidazole-4-carboxamide  (cytosol)
   Genes: WP_040963731.1 or WP_040966088.1

12. 1-(5-phosphoribosyl)-5-[(5-phosphoribosylamino)methylideneamino)imidazole-4-carboxamide isomerase, EC 5.3.1.16
   1-(5-Phosphoribosyl)-5-[(5-phosphoribosylamino)methylideneamino]imidazole-4-carboxamide ⇌ 5-[(5-phospho-1-deoxyribulos-1-ylamino)methylideneamino]-1-(5-phosphoribosyl)imidazole-4-carboxamide  (cytosol)
   Genes: WP_040966194.1

13. Imidazole-glycerol-3-phosphate synthase, EC 4.1.3.-
   L-Glutamine + 5-[(5-phospho-1-deoxyribulos-1-ylamino)methylideneamino]-1-(5-phosphoribosyl)imidazole-4-carboxamide → 5-Amino-1-(5-Phospho-D-ribosyl)imidazole-4-carboxamide + D-erythro-1-(Imidazol-4-yl)glycerol 3-phosphate + L-Glutamate + H+  (cytosol)
   Genes: WP_040966087.1 or (WP_040966087.1 and WP_084573248.1)

14. Imidazoleglycerol-phosphate dehydratase, EC 4.2.1.19
   D-erythro-1-(Imidazol-4-yl)glycerol 3-phosphate → H2O + 3-(Imidazol-4-yl)-2-oxopropyl phosphate  (cytosol)
   Genes: WP_040966083.1

Genes: WP_040965672.1, WP_040965333.1, WP_052399794.1, WP_040965671.1, WP_040964349.1, WP_040966083.1, WP_040966087.1, WP_084573248.1, WP_040965332.1, WP_040965331.1, WP_040963731.1, WP_040966088.1, WP_040966194.1, WP_040963982.1, WP_040964352.1, WP_040965330.1